Pathway: Galactose metabolism - Halorussus gelatinilyticus
KEGG pathway haxz00052
Organism: Halorussus gelatinilyticus (Prokaryotes > Archaea > Methanobacteriota > Halorussus)
Genes are placed on KEGG's reference pathway by orthology. The organism may not use every step.
Class: Metabolism > Carbohydrate metabolism

Reactions
  UDP-alpha-D-galactose <=> UDP-glucose. UDP-glucose <=> UDP-alpha-D-galactose (R00291, EC 5.1.3.2). Catalysed by UDP-glucose 4-epimerase: M0R88_10445, M0R88_14230, M0R88_18150.
  D-Galactonate => 2-Dehydro-3-deoxy-D-galactonate. D-Galactonate <=> 2-Dehydro-3-deoxy-D-galactonate + H2O (R03033, EC 4.2.1.140, 4.2.1.6). Catalysed by galactonate dehydratase: M0R88_15575; gluconate/galactonate dehydratase: M0R88_13190.
  alpha-D-Glucose <=> alpha-D-Glucose 6-phosphate. ATP + alpha-D-Glucose <=> ADP + alpha-D-Glucose 6-phosphate (R01786, EC 2.7.1.2). Catalysed by glucokinase: M0R88_09595.
  Lactose 6'-phosphate => D-Galactose 6-phosphate. Lactose 6'-phosphate + H2O <=> beta-D-Glucose + D-Galactose 6-phosphate (R03256, EC 3.2.1.85). Catalysed by 6-phospho-beta-galactosidase: M0R88_02070.
  Sucrose => D-Glucose + D-Fructose. Sucrose + H2O <=> D-Fructose + D-Glucose (R00801, EC 3.2.1.10). Catalysed by oligo-1,6-glucosidase: M0R88_15065.
  D-Glucose 1-phosphate <=> alpha-D-Glucose 6-phosphate (R00959, EC 5.4.2.2). Catalysed by phosphomannomutase / phosphoglucomutase: glmM (M0R88_07740).

Other genes on the map
  M0R88_07885: sugar kinase [K28886; EC 2.7.1.178, 2.7.1.58]
